Organism: Gallus gallus

Inferred computationally, by protein orthology, from the curated human pathway; names of forms and residue numbers follow that pathway's proteins.

Steps (the source gives no order):

1. TGFBR3 translocation to plasma membrane
Inputs: TGFBR3 [cytosol]
Outputs: TGFBR3 [plasma membrane]
Evidence (PubMed): 11278442
Leads on, in another pathway, to: TGFBR3 degradation; TGFBR3 binding to FGF2; TGFB1,TGFB2 bind TGFBR3; Inhibin-A binding to TGFBR3

2. TGFBR3(784-851) degradation (degradation)
Inputs: TGFBR3(784-851)
Compartment: basolateral plasma membrane
Enzyme or catalyst: gamma-secretase complex [plasma membrane], endopeptidase activity
Where:
  gamma-secretase complex = complex of NCSTN, Ghost homologue of PSENEN, LOC121107589, PSEN
  PSEN = any of PSEN2, PSEN1
  PSEN2 = complex of PSEN2(298-448), PSEN2(1-297)
  PSEN1 = complex of PSEN1(1-298), PSEN1(299-467)
Evidence (PubMed): 21167215

Members (5): LOC121107589, NCSTN, PSEN1, PSEN2, TGFBR3

Pathway: TGFBR3 PTM regulation
Reactome R-GGA-9839383

Parent pathway: Signaling by TGFBR3

Evidence (PubMed): 21167215, 15147205, 14672946